Organism: Zunongwangia atlantica 22II14-10F7. Proteins placed by automatic annotation (unreviewed entries).

Member: glucuronate isomerase (EC 5.3.1.12). Genes: IIF7_20231 (A0A1Y1SXR1), IIF7_20369 (A0A1Y1SYP5), IIF7_02340 (A0A1Y1TB04)
  D-glucuronate = D-fructuronate [RHEA:13049]
Member: mannonate dehydratase (EC 4.2.1.8). Genes: uxuA (IIF7_17432, A0A1Y1SZC3), uxuA (IIF7_06351, A0A1Y1T551), uxuA (IIF7_02320, A0A1Y1T926)
  D-mannonate = 2-dehydro-3-deoxy-D-gluconate + H2O [RHEA:20097]

Pathway: pentose and glucuronate interconversion (carbohydrate metabolism) in Zunongwangia atlantica 22II14-10F7.
